Organism: Halobacillus mangrovi. Proteins placed by automatic annotation (unreviewed entries).

Sub-pathway: (4-hydroxyphenyl)pyruvate from prephenate (NAD(+) route)
Step 1 of 1: prephenate dehydrogenase (EC 1.3.1.12). Genes: HM131_10570 (A0A1W5ZVB6)
  prephenate + NAD(+) = 3-(4-hydroxyphenyl)pyruvate + CO2 + NADH [RHEA:13869]

Pathway: L-tyrosine biosynthesis (amino-acid biosynthesis) in Halobacillus mangrovi.
